L-valine biosynthesis in Cannabis sativa

Class: Amino-acid biosynthesis. Proteins placed by automatic annotation (unreviewed entries).

Sub-pathway: L-valine from pyruvate
Step 1 of 4: acetolactate synthase (EC 2.2.1.6). Genes: G4B88_017999 (A0A7J6ET36), G4B88_031481 (A0A7J6G496), LOC115708664 (A0A803QY72)
  2 pyruvate + H(+) = (2S)-2-acetolactate + CO2 [RHEA:25249]
Step 2 of 4: ketol-acid reductoisomerase (NADP(+)) (EC 1.1.1.86); ketol-acid reductoisomerase [NAD(P)(+)] (EC 1.1.1.383). Genes: G4B88_006796 (A0A7J6E7K5), LOC115701054 (A0ABZ3NP24)
  (2R)-2,3-dihydroxy-3-methylbutanoate + NADP(+) = (2S)-2-acetolactate + NADPH + H(+) [RHEA:22068]
  (2R,3R)-2,3-dihydroxy-3-methylpentanoate + NADP(+) = (S)-2-ethyl-2-hydroxy-3-oxobutanoate + NADPH + H(+) [RHEA:13493]
Step 3 of 4: dihydroxy-acid dehydratase (EC 4.2.1.9). Genes: G4B88_012658 (A0A7J6FJR9)
  (2R)-2,3-dihydroxy-3-methylbutanoate = 3-methyl-2-oxobutanoate + H2O [RHEA:24809]
  (2R,3R)-2,3-dihydroxy-3-methylpentanoate = (S)-3-methyl-2-oxopentanoate + H2O [RHEA:27694]
Step 3 of 4: dihydroxy-acid dehydratase (EC 4.2.1.9). Genes: G4B88_026780 (A0A7J6F978), evm.TU.07.159 (A0A803Q395)
  (2R,3R)-2,3-dihydroxy-3-methylpentanoate = (S)-3-methyl-2-oxopentanoate + H2O [RHEA:27694]
  (2R)-2,3-dihydroxy-3-methylbutanoate = 3-methyl-2-oxobutanoate + H2O [RHEA:24809]

Not placed at a step:
Other members. Genes: G4B88_004540 (A0A7J6DS47), G4B88_017196 (A0A7J6G303), LOC115718543 (A0A803NQA7), LOC115698941 (A0A803QMU2)
